Limonene and pinene degradation in Selaginella moellendorffii
Subsystem of Path2Models BMID000000141431, a genome-scale metabolic model of Selaginella moellendorffii. It holds 3 reactions and 3 genes.
The model assigns no subsystems; reactions are grouped by the KEGG pathway of their KEGG reaction, so a group may be only a fragment of its pathway. Arrows are two-way because the pipeline did not curate directions.

- H2O + Myrtenol + an oxidized electron acceptor ⇌ AH2 + dioxygen + alpha-pinene in the intracellular. alpha-Pinene dehydrogenase (EC 1.14.-.-), encoded by LOC9653717. KEGG R06401.
- H2O + pinocarveol ⇌ 2 H(+) + dioxygen + alpha-pinene + 2 e(-) in the intracellular. alpha-Pinene monooxygenase (EC 1.14.-.-), encoded by LOC9653717. KEGG R06404.
- H2O + perillyl aldehyde + NAD(+) ⇌ 2 H(+) + NADH(2-) + perillate in the intracellular. Aldehyde:NAD+ oxidoreductase (EC 1.2.1.3), encoded by LOC9653654 or LOC9658150. KEGG R06366.

Genes: LOC9653717, LOC9653654, LOC9658150